Porphyrin metabolism - Ascochyta rabiei
KEGG pathway arab00860
Organism: Ascochyta rabiei (Eukaryotes > Fungi > Ascomycetes > Dothideomycetes)
Derived from the reference map by orthology, which does not show that the pathway is active here.
Class: Metabolism > Metabolism of cofactors and vitamins

[Heme biosynthesis, animals and fungi, glycine => heme (module M00868, complete in this genome)]
1. Glycine => 5-Aminolevulinate. Succinyl-CoA + Glycine <=> 5-Aminolevulinate + CoA + CO2 (R00830, EC 2.3.1.37). Catalysed by 5-aminolevulinate synthase: EKO05_0003029.
2. 5-Aminolevulinate => Porphobilinogen. 2 5-Aminolevulinate <=> Porphobilinogen + 2 H2O (R00036, EC 4.2.1.24). Catalysed by porphobilinogen synthase: EKO05_0007308.
3. Porphobilinogen => Hydroxymethylbilane. 4 Porphobilinogen + H2O <=> Hydroxymethylbilane + 4 Ammonia (R00084, EC 2.5.1.61). Catalysed by hydroxymethylbilane synthase: EKO05_0005300.
4. Hydroxymethylbilane => Uroporphyrinogen III. Hydroxymethylbilane <=> Uroporphyrinogen III + H2O (R03165, EC 4.2.1.75). Catalysed by uroporphyrinogen-III synthase: EKO05_0000437.
5. Uroporphyrinogen III => Coproporphyrinogen III. Uroporphyrinogen III <=> Coproporphyrinogen III + 4 CO2 (R03197, EC 4.1.1.37). Catalysed by uroporphyrinogen decarboxylase: EKO05_0002409.
6. Coproporphyrinogen III => Protoporphyrinogen IX. Coproporphyrinogen III + Oxygen <=> Protoporphyrinogen IX + 2 CO2 + 2 H2O (R03220, EC 1.3.3.3). Catalysed by coproporphyrinogen III oxidase: EKO05_0008744.
7. Protoporphyrinogen IX => Protoporphyrin. Protoporphyrinogen IX + 3 Oxygen <=> Protoporphyrin + 3 Hydrogen peroxide (R03222, EC 1.3.3.4). Catalysed by protoporphyrinogen/coproporphyrinogen III oxidase: EKO05_0001115.
8. Protoporphyrin => Heme. Protoporphyrin + Fe2+ <=> Heme + 2 H+ (R00310, EC 4.98.1.1). Catalysed by protoporphyrin/coproporphyrin ferrochelatase: EKO05_0011441.

[Siroheme biosynthesis, glutamyl-tRNA => siroheme (module M00846, partly present)]
1. L-Glutamyl-tRNA(Glu) => (S)-4-Amino-5-oxopentanoate. Reaction R04109. No gene is listed for this step.
2. (S)-4-Amino-5-oxopentanoate => 5-Aminolevulinate. Reaction R02272. No gene is listed for this step.
3. 5-Aminolevulinate => Porphobilinogen. Reaction R00036 (EKO05_0007308), as in step 2 of module M00868.
4. Porphobilinogen => Hydroxymethylbilane. Reaction R00084 (EKO05_0005300), as in step 3 of module M00868.
5. Hydroxymethylbilane => Uroporphyrinogen III. Reaction R03165 (EKO05_0000437), as in step 4 of module M00868.
6. Uroporphyrinogen III => Precorrin 2. 2 S-Adenosyl-L-methionine + Uroporphyrinogen III <=> 2 S-Adenosyl-L-homocysteine + Precorrin 2 (R03194, EC 2.1.1.107). Catalysed by uroporphyrin-III C-methyltransferase: EKO05_0004444.
7. Precorrin 2 => Sirohydrochlorin. Precorrin 2 + NAD+ <=> Sirohydrochlorin + NADH + H+ (R03947, EC 1.3.1.76). Catalysed by precorrin-2 dehydrogenase / sirohydrochlorin ferrochelatase: EKO05_0000658.
8. Sirohydrochlorin => Siroheme. Siroheme + 2 H+ <=> Fe2+ + Sirohydrochlorin (R02864, EC 4.99.1.4). Catalysed by precorrin-2 dehydrogenase / sirohydrochlorin ferrochelatase: EKO05_0000658.

[Heme biosynthesis, bacteria, glutamyl-tRNA => coproporphyrin III => heme (module M00926, partly present)]
1. L-Glutamyl-tRNA(Glu) => (S)-4-Amino-5-oxopentanoate. Reaction R04109. No gene is listed for this step.
2. (S)-4-Amino-5-oxopentanoate => 5-Aminolevulinate. Reaction R02272. No gene is listed for this step.
3. 5-Aminolevulinate => Porphobilinogen. Reaction R00036 (EKO05_0007308), as in step 2 of module M00868.
4. Porphobilinogen => Hydroxymethylbilane. Reaction R00084 (EKO05_0005300), as in step 3 of module M00868.
5. Hydroxymethylbilane => Uroporphyrinogen III. Reaction R03165 (EKO05_0000437), as in step 4 of module M00868.
6. Uroporphyrinogen III => Coproporphyrinogen III. Reaction R03197 (EKO05_0002409), as in step 5 of module M00868.
7. Coproporphyrinogen III => Coproporphyrin III. Coproporphyrinogen III + 3 Oxygen <=> Coproporphyrin III + 3 Hydrogen peroxide (R04178, EC 1.3.3.15). Catalysed by protoporphyrinogen/coproporphyrinogen III oxidase: EKO05_0001115.
8. Coproporphyrin III => Fe-coproporphyrin III. Fe-coproporphyrin III + 2 H+ <=> Coproporphyrin III + Fe2+ (R11329, EC 4.99.1.9). Catalysed by protoporphyrin/coproporphyrin ferrochelatase: EKO05_0011441.
9. Fe-coproporphyrin III => Heme. Reaction R11522. No gene is listed for this step.

[Further reactions]
* L-Glutamate => L-Glutamyl-tRNA(Glu). tRNA(Glu) + L-Glutamate + ATP <=> L-Glutamyl-tRNA(Glu) + Diphosphate + AMP (R05578, EC 6.1.1.17). Catalysed by glutamyl-tRNA synthetase: EKO05_0007708, EKO05_0010156.
* Uroporphyrinogen I => Coproporphyrinogen I. Uroporphyrinogen I <=> Coproporphyrinogen I + 4 CO2 (R04972, EC 4.1.1.37). Catalysed by uroporphyrinogen decarboxylase: EKO05_0002409.
* Fe2+ => Fe3+. Oxygen + 4 Fe2+ + 4 H+ <=> 4 Fe3+ + 2 H2O (R00078, EC 1.16.3.1). Catalysed by frataxin: EKO05_0006166.
* Bilirubin => Biliverdin. 2 Bilirubin + Oxygen <=> 2 Biliverdin + 2 H2O (R02394, EC 1.3.3.5). Catalysed by bilirubin oxidase: EKO05_0002344.
* Heme => Cytochrome c. Cytochrome c <=> Apocytochrome c + Heme (R02480, EC 4.4.1.17). Catalysed by cytochrome c heme-lyase: EKO05_0004839, EKO05_0007221.
* Heme => Heme O. Heme + H2O + trans,trans-Farnesyl diphosphate <=> Heme O + Diphosphate (R07411, EC 2.5.1.141). Catalysed by heme o synthase: EKO05_0004026.
* Heme O => Heme A. Heme O + H2O + 2 Acceptor <=> Heme A + 2 Reduced acceptor (R07412, EC 1.17.99.9). Catalysed by heme a synthase: EKO05_0010625.

[Modules complete in this genome]
* Heme biosynthesis, animals and fungi, glycine => heme (M00868)
